L-homocysteine biosynthesis in Gordonia lacunae

Class: Amino-acid biosynthesis. Proteins placed by automatic annotation (unreviewed entries).

Sub-pathway: L-homocysteine from S-adenosyl-L-homocysteine
Step 1 of 1: adenosylhomocysteinase (EC 3.13.2.1). Genes: ahcY (CA982_06230, A0A243QDX4)
  S-adenosyl-L-homocysteine + H2O = L-homocysteine + adenosine [RHEA:21708]
